Organism: Tarenaya hassleriana
Source: MapMan bin assignment (PLAZA 5.0)

Glutamate family (37):
THA.LOC104798396, THA.LOC104799477, THA.LOC104799791, THA.LOC104800109, THA.LOC104800615, THA.LOC104802261, THA.LOC104802279, THA.LOC104803267, THA.LOC104804210, THA.LOC104804908, THA.LOC104805108, THA.LOC104806871, THA.LOC104807751, THA.LOC104808545, THA.LOC104809581, THA.LOC104810068, THA.LOC104810828, THA.LOC104811378, THA.LOC104811595, THA.LOC104811618, THA.LOC104812451, THA.LOC104812726, THA.LOC104813578, THA.LOC104814570, THA.LOC104815237,
THA.LOC104816595, THA.LOC104816806, THA.LOC104820363, THA.LOC104820555, THA.LOC104821824, THA.LOC104823696, THA.LOC104823826, THA.LOC104824302, THA.LOC104825013, THA.LOC104826356, THA.LOC104827229, THA.LOC104827763

Aspartate family (64):
THA.LOC104815062, THA.LOC104807195, THA.LOC104817253, THA.LOC104798381, THA.LOC104827170, THA.LOC104825579, THA.LOC104805088, THA.LOC104801992, THA.LOC104805775, THA.LOC104800334, THA.LOC104807352, THA.LOC104804817, THA.LOC104807783, THA.LOC104820013, THA.LOC104802896, THA.LOC104811224, THA.LOC104808724, THA.LOC104806587, THA.LOC104825376, THA.LOC104813352, THA.LOC104821018, THA.LOC104802427, THA.LOC104812709, THA.LOC104819635, THA.LOC104824031,
THA.LOC104824123, THA.LOC104802252, THA.LOC104799162, THA.LOC104823038, THA.LOC104804380, THA.LOC104825700, THA.LOC104808469, THA.LOC104826506, THA.LOC104824410, THA.LOC104820011, THA.LOC104827256, THA.LOC104801908, THA.LOC104825759, THA.LOC104810706, THA.LOC104821520, THA.LOC104802959, THA.LOC104820786, THA.LOC104798995, THA.LOC104800239, THA.LOC104823779, THA.LOC104826181, THA.LOC104816769, THA.LOC104803049, THA.LOC104818184, THA.LOC104811223,
THA.LOC104818355, THA.LOC104809041, THA.LOC104821218, THA.LOC104808566, THA.LOC104816925, THA.LOC104802877, THA.LOC104799927, THA.LOC104807405, THA.LOC104826060, THA.LOC104819300, THA.LOC104815342, THA.LOC104817406, THA.LOC104812911, THA.LOC104826484

Pyruvate family (26):
THA.LOC104802896, THA.LOC104808742, THA.LOC104826181, THA.LOC104820011, THA.LOC104804817, THA.LOC104812273, THA.LOC104808191, THA.LOC104808724, THA.LOC104803472, THA.LOC104827170, THA.LOC104802252, THA.LOC104816769, THA.LOC104813896, THA.LOC104818365, THA.LOC104821520, THA.LOC104821218, THA.LOC104821631, THA.LOC104824129, THA.LOC104798381, THA.LOC104801908, THA.LOC104808469, THA.LOC104818358, THA.LOC104818184, THA.LOC104826506, THA.LOC104812454,
THA.LOC104802427

Serine family (23):
THA.LOC104808550, THA.LOC104819724, THA.LOC104814757, THA.LOC104812106, THA.LOC104804388, THA.LOC104825375, THA.LOC104817749, THA.LOC104804118, THA.LOC104809766, THA.LOC104821094, THA.LOC104800174, THA.LOC104811741, THA.LOC104822738, THA.LOC104819558, THA.LOC104816961, THA.LOC104802331, THA.LOC104807433, THA.LOC104815701, THA.LOC104807246, THA.LOC104807434, THA.LOC104804798, THA.LOC104806802, THA.LOC104822269

Shikimate family (40):
THA.LOC104798677, THA.LOC104800556, THA.LOC104800726, THA.LOC104804695, THA.LOC104805492, THA.LOC104807679, THA.LOC104807723, THA.LOC104808204, THA.LOC104808841, THA.LOC104809501, THA.LOC104809720, THA.LOC104809791, THA.LOC104810219, THA.LOC104812465, THA.LOC104813419, THA.LOC104815126, THA.LOC104815295, THA.LOC104815732, THA.LOC104816542, THA.LOC104816555, THA.LOC104817242, THA.LOC104817648, THA.LOC104818839, THA.LOC104819033, THA.LOC104819502,
THA.LOC104820782, THA.LOC104821339, THA.LOC104822026, THA.LOC104823528, THA.LOC104823898, THA.LOC104824174, THA.LOC104824345, THA.LOC104824788, THA.LOC104824858, THA.LOC104824869, THA.LOC104824958, THA.LOC104825646, THA.LOC104825984, THA.LOC104826560, THA.LOC104827296

MapMan bin: Amino acid metabolism > biosynthesis
Identifier: 4.1
Parent bin: Amino acid metabolism
Child terms with annotated genes: Amino acid metabolism > biosynthesis > glutamate family (37); Amino acid metabolism > biosynthesis > aspartate family (64); Amino acid metabolism > biosynthesis > pyruvate family (26); Amino acid metabolism > biosynthesis > serine family (23); Amino acid metabolism > biosynthesis > shikimate family (40)
